# Phytohormone action > brassinosteroid > perception and signal transduction > receptor complex > co-receptor protein kinase (BAK/SERK)

Organism: Oryza sativa Japonica Group
Source: MapMan bin assignment (MapMan store resource 541)

Genes assigned to this bin (3):
- LOC4336035 (LRR receptor kinase SERK2-like)
- LOC4344785 (LRR receptor kinase BAK1-like)
- LOC4340544 (LRR receptor kinase SERK2-like)

Identifier: 11.3.2.1.2
Parent bin: Phytohormone action > brassinosteroid > perception and signal transduction > receptor complex
